A KEGG organism pathway
Organism: Chryseobacterium gambrini (Prokaryotes > Bacteria > Bacteroidota > Chryseobacterium)
Derived from the reference map by orthology, which does not show that the pathway is active here.
Only part of this genome's gene assignments is listed here.

Genes:
  PFY09_01695: acyl-ACP desaturase [K03921; EC 1.14.19.2, 1.14.19.11, 1.14.19.26]

This pathway is Mycolic acid biosynthesis - Chryseobacterium gambrini.
KEGG pathway cgam00074
Class: Metabolism > Lipid metabolism

Mycolic acids are alpha-alkyl, beta-hydroxy long-chain fatty acids, which are essential components of the cell walls of mycobacteria and related bacteria such as Nocardia and Rhodococcus. The structures of mycolic acids are composed of a meromycolic chain and an alpha-branch. Functional groups and carbon chain lengths vary depending on the genus, species and strain levels of bacteria. Corynebacteria also synthesize mycolic acids, called corynomycolic acids, which are shorter and less modified than mycobacterial mycolic acids. In mycobacteria, the biosynthetic pathway starts with de novo synthesis and elongation of fatty acids by FAS I and FAS II, respectively. FAS II products undergo further elongation, desaturation and modification to produce meromycolic acids, while carboxylation of very-long-chain acyl-CoA further elongated by FAS I yields carboxyacyl-CoA (alpha-branch). Mycolic beta-ketoester formed by condensation of the activated meromycolic chain and the carboxylated acyl chain, upon reduction, leads to the mature mycolate, TMM (trehalose monomycolate). Mycolyltransferase (Ag85) then catalyzes the transfer of a mycolate from TMM to the cell wall arabinogalactan and to other TMMs to form mAGP and TDM (trehalose dimycolate), respectively.
